# Cyanoamino acid metabolism - Nocardia cyriacigeorgica
KEGG pathway ncy00460
Organism: Nocardia cyriacigeorgica (Prokaryotes > Bacteria > Actinomycetota > Nocardia)
Projected from a reference pathway through KEGG orthologs, so not all of it need apply to this organism.
Class: Metabolism > Metabolism of other amino acids

## Reactions
  3-Cyano-L-alanine => gamma-Glutamyl-beta-cyanoalanine. 3-Cyano-L-alanine + L-Glutamate <=> gamma-Glutamyl-beta-cyanoalanine + H2O (R03970, EC 2.3.2.2). Catalysed by gamma-glutamyltranspeptidase / glutathione hydrolase: NOCYR_3483.
  3-Aminopropiononitrile => gamma-Glutamyl-beta-aminopropiononitrile. 3-Aminopropiononitrile + L-Glutamate <=> gamma-Glutamyl-beta-aminopropiononitrile + H2O (R03971, EC 2.3.2.2). Catalysed by gamma-glutamyltranspeptidase / glutathione hydrolase: NOCYR_3483.
  Dhurrin => (S)-4-Hydroxymandelonitrile. Dhurrin + H2O <=> (S)-4-Hydroxymandelonitrile + beta-D-Glucose (R10035, EC 3.2.1.21). Catalysed by beta-glucosidase: bglB (NOCYR_2810); beta-glucosidase: bglA (NOCYR_2713).
  Glycine <=> L-Serine. 5,10-Methylenetetrahydrofolate + Glycine + H2O <=> Tetrahydrofolate + L-Serine (R00945, EC 2.1.2.1). Catalysed by glycine hydroxymethyltransferase: glyA (NOCYR_4589).
  Prunasin => Mandelonitrile. Prunasin + H2O <=> Mandelonitrile + D-Glucose (R02558, EC 3.2.1.21). Catalysed by beta-glucosidase: bglB; beta-glucosidase: bglA.
  Amygdalin => Prunasin. Prunasin + D-Glucose <=> Amygdalin + H2O (R02985, EC 3.2.1.21). Catalysed by beta-glucosidase: bglB; beta-glucosidase: bglA.
  Lotaustralin => (2R)-2-Hydroxy-2-methylbutanenitrile. Lotaustralin + H2O <=> (2R)-2-Hydroxy-2-methylbutanenitrile + beta-D-Glucose (R10039, EC 3.2.1.21). Catalysed by beta-glucosidase: bglB; beta-glucosidase: bglA.
  Linamarin => Acetone cyanohydrin. Linamarin + H2O <=> Acetone cyanohydrin + beta-D-Glucose (R10040, EC 3.2.1.21). Catalysed by beta-glucosidase: bglB; beta-glucosidase: bglA.
